Synthesis and degradation of ketone bodies in [Faecalibacterium] sp. CAG:74 (metagenomic species pangenome msp_0034)
Subsystem of Gut microbiome atlas model msp_0034, a genome-scale metabolic model of [Faecalibacterium] sp. CAG:74 (metagenomic species pangenome msp_0034). It holds 3 reactions.
The model file names no subsystems; reactions are grouped by the subsystem or pathway that their identifiers have in BiGG, VMH, KEGG or MetaCyc, so a group may be only a fragment of its pathway.

1. (S)-3-Hydroxy-3-methylglutaryl-CoA acetoacetate-lyase (rxn00991), EC 4.1.3.4
   HMG-CoA <-> Acetyl-CoA + Acetoacetate  (cytosol)

2. Succinyl-CoA:3-oxo-acid CoA-transferase (rxn00290), EC 2.8.3.5
   Succinyl-CoA + Acetoacetate <-> Succinate + Acetoacetyl-CoA  (cytosol)

3. (R)-3-Hydroxybutanoate:NAD+ oxidoreductase (rxn00992), EC 1.1.1.30
   NAD + (R)-3-Hydroxybutanoate <-> NADH + H+ + Acetoacetate  (cytosol)